A KEGG organism pathway
Organism: Aspergillus fumigatus (Eukaryotes > Fungi > Ascomycetes > Eurotiomycetes)
Derived from the reference map by orthology, which does not show that the pathway is active here.

Reactions
  OPC8-CoA => trans-2-Enoyl-OPC8-CoA. OPC8-CoA + FAD <=> trans-2-Enoyl-OPC8-CoA + FADH2 (R07888, EC 1.3.3.6). Catalysed by acyl-CoA oxidase: AFUA_7G06090, AFUA_7G06100.
  3-Oxo-OPC8-CoA => OPC6-CoA. OPC6-CoA + Acetyl-CoA <=> CoA + 3-Oxo-OPC8-CoA (R07891, EC 2.3.1.16). Catalysed by acetyl-CoA acyltransferase 1: AFUA_4G10950, AFUA_7G04080.
  OPC6-CoA => trans-2-Enoyl-OPC6-CoA. OPC6-CoA + FAD <=> trans-2-Enoyl-OPC6-CoA + FADH2 (R07892, EC 1.3.3.6). Catalysed by acyl-CoA oxidase: AFUA_7G06090, AFUA_7G06100.
  3-Oxo-OPC6-CoA => OPC4-CoA. OPC4-CoA + Acetyl-CoA <=> CoA + 3-Oxo-OPC6-CoA (R07895, EC 2.3.1.16). Catalysed by acetyl-CoA acyltransferase 1: AFUA_4G10950, AFUA_7G04080.
  OPC4-CoA => trans-2-Enoyl-OPC4-CoA. OPC4-CoA + FAD <=> trans-2-Enoyl-OPC4-CoA + FADH2 (R07896, EC 1.3.3.6). Catalysed by acyl-CoA oxidase: AFUA_7G06090, AFUA_7G06100.
  3-Oxo-OPC4-CoA => (+)-7-Isojasmonic acid CoA. (+)-7-Isojasmonic acid CoA + Acetyl-CoA <=> CoA + 3-Oxo-OPC4-CoA (R07899, EC 2.3.1.16). Catalysed by acetyl-CoA acyltransferase 1: AFUA_4G10950, AFUA_7G04080.
  Phosphatidylcholine => (9Z,12Z,15Z)-Octadecatrienoic acid. Phosphatidylcholine + H2O <=> 1-Acyl-sn-glycero-3-phosphocholine + (9Z,12Z,15Z)-Octadecatrienoic acid (R07859, EC 3.1.1.4). Catalysed by TAG lipase / steryl ester hydrolase / phospholipase A2 / LPA acyltransferase: AFUA_4G08440; cytosolic phospholipase A2: AFUA_2G11970.

Name of this pathway: alpha-Linolenic acid metabolism - Aspergillus fumigatus
KEGG pathway afm00592
Class: Metabolism > Lipid metabolism
